Organism: Gramella jeungdoensis. Proteins placed by automatic annotation (unreviewed entries).

Sub-pathway: (S)-tetrahydrodipicolinate from L-aspartate
Step 1 of 4: aspartate kinase (EC 2.7.2.4). Genes: E2488_14035 (A0A4Y8ARA4), E2488_11235 (A0A4Y8ATC2)
  L-aspartate + ATP = 4-phospho-L-aspartate + ADP [RHEA:23776]
Step 1 of 4: aspartate kinase (EC 2.7.2.4); homoserine dehydrogenase (EC 1.1.1.3). Genes: thrA (E2488_05860, A0A4Y8AT72), thrA (E2488_01090, A0A4Y8AV96)
  L-aspartate + ATP = 4-phospho-L-aspartate + ADP [RHEA:23776]
  L-homoserine + NADP(+) = L-aspartate 4-semialdehyde + NADPH + H(+) [RHEA:15761]
  L-homoserine + NAD(+) = L-aspartate 4-semialdehyde + NADH + H(+) [RHEA:15757]
Step 2 of 4: aspartate-semialdehyde dehydrogenase (EC 1.2.1.11). Genes: asd (E2488_09880, A0A4Y8ARG6)
  L-aspartate 4-semialdehyde + phosphate + NADP(+) = 4-phospho-L-aspartate + NADPH + H(+) [RHEA:24284]
Step 3 of 4: 4-hydroxy-tetrahydrodipicolinate synthase (EC 4.3.3.7). Genes: dapA (E2488_07880, A0A4Y8AU49)
  L-aspartate 4-semialdehyde + pyruvate = (2S,4S)-4-hydroxy-2,3,4,5-tetrahydrodipicolinate + H2O + H(+) [RHEA:34171]
Step 4 of 4: 4-hydroxy-tetrahydrodipicolinate reductase (EC 1.17.1.8). Genes: dapB (E2488_00265, A0A4Y8AUY8)
  (S)-2,3,4,5-tetrahydrodipicolinate + NAD(+) + H2O = (2S,4S)-4-hydroxy-2,3,4,5-tetrahydrodipicolinate + NADH + H(+) [RHEA:35323]
  (S)-2,3,4,5-tetrahydrodipicolinate + NADP(+) + H2O = (2S,4S)-4-hydroxy-2,3,4,5-tetrahydrodipicolinate + NADPH + H(+) [RHEA:35331]

Sub-pathway: DL-2,6-diaminopimelate from LL-2,6-diaminopimelate
Step 1 of 1: diaminopimelate epimerase (EC 5.1.1.7). Genes: dapF (E2488_07955, A0A4Y8AVR3)
  (2S,6S)-2,6-diaminopimelate = meso-2,6-diaminopimelate [RHEA:15393]

Sub-pathway: L-lysine from DL-2,6-diaminopimelate
Step 1 of 1: diaminopimelate decarboxylase (EC 4.1.1.20). Genes: lysA (E2488_01095, A0A4Y8AWQ9)
  meso-2,6-diaminopimelate + H(+) = L-lysine + CO2 [RHEA:15101]

Pathway: L-lysine biosynthesis via DAP pathway (amino-acid biosynthesis) in Gramella jeungdoensis.
